Purine synthesis in Turicibacter sanguinis ERR1022323
Subsystem of AGORA2 Turicibacter sanguinis ERR1022323, a genome-scale metabolic model of Turicibacter sanguinis ERR1022323, version 2.01. It holds 11 reactions and 23 genes.

- N6-(1,2-Dicarboxyethyl)-AMP <=> AMP + Fumarate in the cytosol. adenylsuccinate lyase (EC 4.3.2.2), encoded by ERR1022323.contigs.RAST.CDS.4169 or ERR1022323.contigs.RAST.CDS.4990. Rhea 16856; KEGG R01083; MetaNetX MNXR95493.
- (S)-2-[5-Amino-1-(5-phospho-D-ribosyl)imidazole-4-carboxamido]succinate <=> 5-Amino-1-(5-Phospho-D-ribosyl)imidazole-4-carboxamide + Fumarate in the cytosol. adenylosuccinate lyase (EC 4.3.2.2), encoded by ERR1022323.contigs.RAST.CDS.4169 or ERR1022323.contigs.RAST.CDS.4990. MetaNetX MNXR95494.
- 10-Formyltetrahydrofolate + 5-Amino-1-(5-Phospho-D-ribosyl)imidazole-4-carboxamide <=> 5-Formamido-1-(5-phospho-D-ribosyl)imidazole-4-carboxamide + 5,6,7,8-Tetrahydrofolate in the cytosol. Phosphoribosylaminoimidazolecarboxamide Formyltransferase (EC 2.1.2.3), encoded by (ERR1022323.contigs.RAST.CDS.5196 or ERR1022323.contigs.RAST.CDS.2485 or ERR1022323.contigs.RAST.CDS.3602) and (ERR1022323.contigs.RAST.CDS.3602 or ERR1022323.contigs.RAST.CDS.5196 or ERR1022323.contigs.RAST.CDS.2485). Rhea 22195; KEGG R04560; MetaNetX MNXR95639.
- H2O + IMP <=> 5-Formamido-1-(5-phospho-D-ribosyl)imidazole-4-carboxamide in the cytosol. IMP Cyclohydrolase (EC 2.1.2.3, 3.5.4.10), encoded by (ERR1022323.contigs.RAST.CDS.3602 or ERR1022323.contigs.RAST.CDS.2485 or ERR1022323.contigs.RAST.CDS.5196) and (ERR1022323.contigs.RAST.CDS.3602 or ERR1022323.contigs.RAST.CDS.5196 or ERR1022323.contigs.RAST.CDS.2485). Rhea 18448; KEGG R01127; MetaNetX MNXR100783.
- L-glutamine + H2O + 5-Phospho-alpha-D-ribose 1-diphosphate => L-glutamate + Diphosphate + 5-Phospho-beta-D-ribosylamine in the cytosol. Glutamine Phosphoribosyldiphosphate Amidotransferase (EC 2.4.2.14), encoded by ERR1022323.contigs.RAST.CDS.6221 or ERR1022323.contigs.RAST.CDS.5199 or ERR1022323.contigs.RAST.CDS.373 or ERR1022323.contigs.RAST.CDS.6300. Rhea 14908; KEGG R01072; MetaNetX MNXR100287.
- ATP + Glycine + 5-Phospho-beta-D-ribosylamine => ADP + N1-(5-Phospho-D-ribosyl)glycinamide + H+ + phosphate in the cytosol. phosphoribosylglycinamide synthetase (EC 6.3.4.13), encoded by ERR1022323.contigs.RAST.CDS.2505 or ERR1022323.contigs.RAST.CDS.5195. MetaNetX MNXR69784.
- 10-Formyltetrahydrofolate + N1-(5-Phospho-D-ribosyl)glycinamide => N2-Formyl-N1-(5-phospho-D-ribosyl)glycinamide + H+ + 5,6,7,8-Tetrahydrofolate in the cytosol. phosphoribosylglycinamide formyltransferase, irreversible (EC 2.1.2.2), encoded by ERR1022323.contigs.RAST.CDS.5693 or ERR1022323.contigs.RAST.CDS.5197. MetaNetX MNXR2551.
- ATP + N2-Formyl-N1-(5-phospho-D-ribosyl)glycinamide + L-glutamine + H2O => ADP + 2-(Formamido)-N1-(5-phospho-D-ribosyl)acetamidine + L-glutamate + H+ + phosphate in the cytosol. Phosphoribosylformylglycinamidine Synthase (EC 6.3.5.3), encoded by (ERR1022323.contigs.RAST.CDS.2533 or ERR1022323.contigs.RAST.CDS.5201) and (ERR1022323.contigs.RAST.CDS.2533 or ERR1022323.contigs.RAST.CDS.5201) and unknown gene. MetaNetX MNXR103165.
- ATP + 2-(Formamido)-N1-(5-phospho-D-ribosyl)acetamidine => ADP + 5-amino-1-(5-phospho-D-ribosyl)imidazole + 2 H+ + phosphate in the cytosol. phosphoribosylaminoimidazole synthase (EC 6.3.3.1), encoded by ERR1022323.contigs.RAST.CDS.5189 or ERR1022323.contigs.RAST.CDS.5198 or ERR1022323.contigs.RAST.CDS.3696. MetaNetX MNXR103157.
- 5-amino-1-(5-phospho-D-ribosyl)imidazole + ATP + Bicarbonate => 5-amino-1-(5-phospho-D-ribosyl)imidazole-4-carboxylate + ADP + H+ + phosphate in the cytosol. Phosphoribosylaminoimidazole carboxylase (EC 4.1.1.21), encoded by (ERR1022323.contigs.RAST.CDS.5896 or ERR1022323.contigs.RAST.CDS.5203) and ERR1022323.contigs.RAST.CDS.5202. MetaNetX MNXR79878.
- 5-amino-1-(5-phospho-D-ribosyl)imidazole-4-carboxylate + L-aspartate + ATP => (S)-2-[5-Amino-1-(5-phospho-D-ribosyl)imidazole-4-carboxamido]succinate + ADP + H+ + phosphate in the cytosol. phosphoribosylaminoimidazolesuccinocarboxamide synthase (EC 6.3.2.6), encoded by ERR1022323.contigs.RAST.CDS.5200 or ERR1022323.contigs.RAST.CDS.4751. MetaNetX MNXR103158.